Protein sumoylation in Mesocestoides corti

Class: Protein modification. Proteins placed by automatic annotation (unreviewed entries).

Other members. Genes: MCOS_LOCUS3492 (A0A0R3U996), MCOS_LOCUS5883 (A0A3P6HFV8)
